S-adenosylmethioninamine biosynthesis in Thermogladius calderae 1633

Class: Amine and polyamine biosynthesis. Proteins placed by automatic annotation (unreviewed entries).

Sub-pathway: S-adenosylmethioninamine from S-adenosyl-L-methionine
Step 1 of 1: adenosylmethionine decarboxylase (EC 4.1.1.50). Genes: speH (TCELL_1239, I3TFX4)
  S-adenosyl-L-methionine + H(+) = S-adenosyl 3-(methylsulfanyl)propylamine + CO2 [RHEA:15981]
